Organism: Lolium perenne
Source: MapMan bin assignment (PLAZA 5.0)

Genes assigned to this bin (3):
- V3.Lp_chr2_0G14692
- V3.Lp_chr1_0G14086
- V3.Lp_chr1_0G5900

MapMan bin: Multi-process regulation > SnRK1-kinase regulatory system > SnRK1 protein kinase complex > regulatory subunit beta
Identifier: 27.3.1.2
Parent bin: Multi-process regulation > SnRK1-kinase regulatory system > SnRK1 protein kinase complex
